One subsystem of Gut microbiome atlas model msp_0623, a genome-scale metabolic model of Erysipelatoclostridium sp2 (metagenomic species pangenome msp_0623): 14 reactions.
The model file names no subsystems; reactions are grouped by the subsystem or pathway that their identifiers have in BiGG, VMH, KEGG or MetaCyc, so a group may be only a fragment of its pathway.

1. 5,6,7,8-Tetrahydrofolate:NAD+ oxidoreductase, EC 1.5.1.3
   NADH + H+ + Dihydrofolate → NAD + Tetrahydrofolate  (cytosol)

2. Formate:tetrahydrofolate ligase (ADP-forming), EC 3.5.4.9, 6.3.4.3
   ATP + Formate + Tetrahydrofolate → ADP + Phosphate + 10-Formyltetrahydrofolate  (cytosol)

3. 5,10-Methenyltetrahydrofolate 5-hydrolase(decyclizing), EC 3.5.4.9, 6.3.4.3
   H2O + 5-10-Methenyltetrahydrofolate ⇌ H+ + 10-Formyltetrahydrofolate  (cytosol)

4. 10-Formyltetrahydrofolate:L-methionyl-tRNA N-formyltransferase, EC 2.1.2.9
   10-Formyltetrahydrofolate + L-Methionyl-tRNA → H+ + Tetrahydrofolate + N-Formylmethionyl-tRNA  (cytosol)

5. dihydrofolate reductase, EC 1.5.1.3
   2 NADP + Tetrahydrofolate → 2 NADPH + 2 H+ + Folate  (cytosol)

6. 5,6,7,8-Tetrahydrofolate:NAD+ oxidoreductase, EC 1.5.1.3
   2 NAD + Tetrahydrofolate ⇌ 2 NADH + 2 H+ + Folate  (cytosol)

7. 5,6,7,8-Tetrahydrofolate:NADP+ oxidoreductase, EC 1.5.1.3
   NADPH + H+ + Dihydrofolate → NADP + Tetrahydrofolate  (cytosol)

8. 5,10-methylenetetrahydrofolate:NADP+ oxidoreductase, EC 1.5.1.5
   NADP + 5-10-Methylenetetrahydrofolate ⇌ NADPH + 5-10-Methenyltetrahydrofolate  (cytosol)

9. rxn03005, EC 2.1.2.2
   H2O + 5-10-Methenyltetrahydrofolate + GAR → 2 H+ + Tetrahydrofolate + N-Formyl-GAR  (cytosol)

10. 5-methyltetrahydrofolate:NADP+ oxidoreductase, EC 1.5.1.20, 1.7.99.5
   NADPH + H+ + 5-10-Methylenetetrahydrofolate → NADP + 5-Methyltetrahydrofolate  (cytosol)

11. Dihydrofolate:NAD+ oxidoreductase, EC 1.5.1.3
   NAD + Dihydrofolate → NADH + H+ + Folate  (cytosol)

12. Dihydrofolate:NADP+ oxidoreductase, EC 1.5.1.3
   NADP + Dihydrofolate → NADPH + H+ + Folate  (cytosol)

13. 5-Formyltetrahydrofolate cyclo-ligase (ADP-forming), EC 6.3.3.2
   ATP + 5-Formyltetrahydrofolate → ADP + Phosphate + 5-10-Methenyltetrahydrofolate  (cytosol)

14. 5-methyltetrahydrofolate:NAD+ oxidoreductase, EC 1.5.1.20
   NADH + H+ + 5-10-Methylenetetrahydrofolate → NAD + 5-Methyltetrahydrofolate  (cytosol)

Subsystem: One carbon pool by folate